Organism: Brachypodium distachyon
Source: MapMan bin assignment (PLAZA 5.0)

Genes assigned to this bin (2):
- LOC100831589 (grpE protein homolog 2, mitochondrial)
- LOC100836052 (grpE protein homolog 2, mitochondrial)

MapMan bin: Protein homeostasis > protein quality control > mitochondrial Hsp70 chaperone system > nucleotide exchange factor (MGE)
Identifier: 19.1.3.3
Parent bin: Protein homeostasis > protein quality control > mitochondrial Hsp70 chaperone system
